Heme O biosynthesis in Tibeticola sediminis

Class: Porphyrin-containing compound metabolism. Proteins placed by automatic annotation (unreviewed entries).

Sub-pathway: heme O from protoheme
Step 1 of 1: heme o synthase (EC 2.5.1.141). Genes: ctaB (EDC62_1452, A0A3N4UA15)
  heme b + (2E,6E)-farnesyl diphosphate + H2O = Fe(II)-heme o + diphosphate [RHEA:28070]
